N-acetylneuraminate metabolism in Methanohalophilus halophilus

Class: Amino-sugar metabolism. Proteins placed by automatic annotation (unreviewed entries).

Member: N-acylneuraminate cytidylyltransferase (EC 2.7.7.43). Genes: BHR79_03030 (A0A1L3Q519)
  an N-acylneuraminate + CTP = a CMP-N-acyl-beta-neuraminate + diphosphate [RHEA:11344]
